Organism: Brassica napus
Source: MapMan bin assignment (PLAZA 5.0)

Genes assigned to this bin (2):
- A10p08680
- C09p38660

MapMan bin: Cell cycle organisation > mitosis and meiosis > sister chromatid separation > spindle assembly checkpoint machinery > checkpoint protein (MAD1)
Identifier: 13.3.4.5.3
Parent bin: Cell cycle organisation > mitosis and meiosis > sister chromatid separation > spindle assembly checkpoint machinery
